Organism: Halococcus hamelinensis 100A6. Proteins placed by automatic annotation (unreviewed entries).

Sub-pathway: sirohydrochlorin from precorrin-2
Step 1 of 1: precorrin-2 dehydrogenase (EC 1.3.1.76). Genes: C447_15641 (M0LV16)
  precorrin-2 + NAD(+) = sirohydrochlorin + NADH + 2 H(+) [RHEA:15613]

Pathway: siroheme biosynthesis (porphyrin-containing compound metabolism) in Halococcus hamelinensis 100A6.
